AMP biosynthesis via salvage pathway in Aureitalea marina

Class: Purine metabolism. Proteins placed by automatic annotation (unreviewed entries).

Sub-pathway: AMP from ADP
Step 1 of 1: adenylate kinase (EC 2.7.4.3). Genes: adk (BST85_08725, A0A2S7KQU2)
  AMP + ATP = 2 ADP [RHEA:12973]

Sub-pathway: AMP from adenine
Step 1 of 1: adenine phosphoribosyltransferase (EC 2.4.2.7). Genes: apt (BST85_01975, A0A2S7KME5)
  AMP + diphosphate = 5-phospho-alpha-D-ribose 1-diphosphate + adenine [RHEA:16609]
